Protein biosynthesis > translation elongation > eEF2 mRNA-translocation factor activity
Anthoceros agrestis, MapMan bin assignment (PLAZA 5.0)

Identifier: 17.5.2
Parent bin: Protein biosynthesis > translation elongation
Child terms with annotated genes: Protein biosynthesis > translation elongation > eEF2 mRNA-translocation factor activity > mRNA-translocation factor (eEF2) (2); Protein biosynthesis > translation elongation > eEF2 mRNA-translocation factor activity > regulatory eEF2 diphthamide-modification (8)

Protein biosynthesis > translation elongation > eEF2 mRNA-translocation factor activity > mRNA-translocation factor (eEF2) (2):
AagrBONN_evm.TU.Sc2ySwM_117.3134, AagrBONN_evm.TU.Sc2ySwM_117.3141

Protein biosynthesis > translation elongation > eEF2 mRNA-translocation factor activity > regulatory eEF2 diphthamide-modification (8):
- AagrBONN_evm.TU.Sc2ySwM_344.2826
- AagrBONN_evm.TU.Sc2ySwM_117.2191
- AagrBONN_evm.TU.Sc2ySwM_117.1420
- AagrBONN_evm.TU.Sc2ySwM_368.2751
- AagrBONN_evm.TU.Sc2ySwM_344.2159
- AagrBONN_evm.TU.Sc2ySwM_344.4853
- AagrBONN_evm.TU.Sc2ySwM_228.3282
- AagrBONN_evm.TU.Sc2ySwM_362.1555
